One subsystem of EMBL GEMs Chishuiella changwenlii DSM 27989, a genome-scale metabolic model of Chishuiella changwenlii DSM 27989: 6 reactions and 4 genes.
The model file names no subsystems; reactions are grouped by the subsystem or pathway that their identifiers have in BiGG, VMH, KEGG or MetaCyc, so a group may be only a fragment of its pathway.

reaction | equation | compartment | EC | gene rule | PMID
Adenosine 5'-phosphosulfate reductase; | Adenosine 5'-phosphosulfate + Reduced thioredoxin -> AMP + 2 H+ + Sulfite + Oxidized thioredoxin | cytosol | 1.8.4.10 | WP_072931363.1 | -
Sulfite reductase (NADPH2) | 5 H+ + 3 NADPH + Sulfite -> 3 H2O + Hydrogen sulfide + 3 NADP+ | cytosol | 1.8.1.2 | WP_072931718.1 and WP_072931720.1 | -
Thiosulfate Reductase | 2 Reduced glutathione + Thiosulfate <-> Oxidized glutathione + Hydrogen sulfide + Sulfite | cytosol | 2.8.1.3 | - | -
FMNH2 dependent monooxygenase | Reduced FMN + O2 + Taurine -> Aminoacetaldehyde + FMN + H+ + H2O + Sulfite | cytosol | - | - | -
Aminoacetaldehyde oxidation | Aminoacetaldehyde + H2O + NAD+ -> Glycine + 2 H+ + NADH | cytosol | - | WP_072932730.1 | -
Metanesulfonate reductase  NADPH2 | 3 H2O + 3 NADP+ + Methanethiol <-> 4 H+ + Methanesulfonate + 3 NADPH | cytosol | 1.8.2.2 | - | -

Genes: WP_072932730.1, WP_072931363.1, WP_072931718.1, WP_072931720.1

Subsystem: Sulfur metabolism